Organism: Leeia aquatica. Proteins placed by automatic annotation (unreviewed entries).

Sub-pathway: FAD from FMN
Step 1 of 1: FAD synthase (EC 2.7.7.2); riboflavin kinase (EC 2.7.1.26). Genes: HF682_05980 (A0A847S788)
  FMN + ATP + H(+) = FAD + diphosphate [RHEA:17237]
  riboflavin + ATP = FMN + ADP + H(+) [RHEA:14357]

Pathway: FAD biosynthesis (cofactor biosynthesis) in Leeia aquatica.
